Mureine biosynthesis in Gloeomargarita lithophora Alchichica-D10

Genome GCF_001870225.1 (Cyanobacteriota); 11 of 11 orthologous groups present.

- MurA, UDP-N-acetylglucosamine enolpyruvyl transferase (COG0766; EC 2.5.1.7): GlitD10_RS05070 (WP_071453929.1, 430 aa)
- MurB, UDP-N-acetylmuramate dehydrogenase (COG0812; 1.3.1.98): GlitD10_RS12360 (WP_071455192.1, 298 aa)
- MurC, UDP-N-acetylmuramate-alanine ligase (COG0773; EC 6.3.2.8): GlitD10_RS12355 (WP_071455191.1, 470 aa)
- MurD, UDP-N-acetylmuramoylalanine-D-glutamate ligase (COG0771; EC 6.3.2.9): GlitD10_RS04505 (WP_071453836.1, 450 aa)
- MurE, UDP-N-acetylmuramyl tripeptide synthase (COG0769; EC 6.3.2.13): GlitD10_RS03255 (WP_071453632.1, 873 aa), GlitD10_RS03475 (WP_071453671.1, 877 aa), GlitD10_RS10205 (WP_071454821.1, 492 aa)
- MurF, UDP-N-acetylmuramyl pentapeptide synthase (COG0770; EC 6.3.2.10): GlitD10_RS01535 (WP_216634787.1, 439 aa)
- Rfe, UDP-N-acetylmuramyl pentapeptide phosphotransferase/UDP-N-acetylglucosamine-1-phosphate transferase (COG0472; EC 2.7.8.13): GlitD10_RS02810 (WP_071453554.1, 358 aa), GlitD10_RS14630 (WP_071455581.1, 352 aa)
- MurG, UDP-N-acetylglucosamine:LPS N-acetylglucosamine transferase (COG0707; EC 2.4.1.227): GlitD10_RS11490 (WP_071455039.1, 353 aa)
- MurI, Glutamate racemase (COG0796; EC 5.1.1.3): GlitD10_RS10630 (WP_071454894.1, 269 aa)
- DdlA, D-alanine-D-alanine ligase (COG1181; EC 6.3.2.4): GlitD10_RS03255 (WP_071453632.1, 873 aa), GlitD10_RS03475 (WP_071453671.1, 877 aa), GlitD10_RS10985 (WP_071454953.1, 347 aa)
- Alr, Alanine racemase (COG0787; EC 5.1.1.1): GlitD10_RS06210 (WP_071454129.1, 393 aa)
